Organism: Pelagibacterium lacus. Proteins placed by automatic annotation (unreviewed entries).

Sub-pathway: L-ornithine and urea from L-arginine
Step 1 of 1: arginase (EC 3.5.3.1). Genes: rocF (DVH29_07605, A0A369W7T2)
  L-arginine + H2O = urea + L-ornithine [RHEA:20569]

Pathway: urea cycle (nitrogen metabolism) in Pelagibacterium lacus.
